Organism: Oryza sativa ssp. indica
Source: MapMan bin assignment (PLAZA 5.0)

Genes assigned to this bin (1):
- OsR498G0100627500.01

MapMan bin: Cell cycle organisation > organellar DNA replication > DNA gyrase complex > subunit B
Identifier: 13.5.3.2
Parent bin: Cell cycle organisation > organellar DNA replication > DNA gyrase complex
